kauralexin biosynthesis

Organism: Zea mays CML333
Source: MaizeGDB_E2P2_CML333 E2P2 pathway table (computationally predicted pathway/genome database)
The source copy stores no step order; order and directions below are inferred from shared metabolites.

Identifier: PWY-6887
Pathway class: Diterpenoid Biosynthesis; Terpenoid Phytoalexin Biosynthesis
Sub-pathways: ent-kaurene biosynthesis I
Expected taxonomic range: Embryophyta
Expected taxonomic range: Embryophyta
References: PMID 16660976, 21402917, 17141283

Summary (from the reference record of this pathway):
General Background Kauralexins are a class of ent-kaurene-related diterpenoid defense compounds found in maize. They are produced in response to a variety of biotic threats, including the larvae of the European corn borer Ostrinia nubilalis and fungi such as Rhizopus microsporus and Fusarium graminearum. Jasmonic acid and ethylene can also work synergistically to promote kauralexin production. Kauralexins can also be detected in the scutella of 19 diverse maize inbred lines suggesting that these compounds are broadly or universally expressed among all maize varieties [PMID 21402917]. Importantly, at low concentrations, kauralexin A3 and kauralexin B3 reduce the growth of R. microsporus and C.graminicola. In addition, in choice and nonchoice assays Ostrinia nubilalis consume less tissue treated with these compounds than untreated control tissue, indicating that kauralexins also have anti-feedant properties [PMID 21402917]. About This Pathway Although many of the compounds in this pathway have been identified experimentally, notably kauralexin A1, A2, A3, and B1, B2, and B3 [PMID 21402917] the overall pathway scheme is proposed largely based on the sequence of enzymatic activities observed in other terpenoid biosynthetic routes, such as juvenile hormone III biosynthesis I. Several lines of evidence suggest that kauralexin production depends on the activity of An2, including the increased level of An2 transcripts that accumulate prior to kauralexin accumulation [PMID 21402917]. Tranformation of ent-CPP to ent-kaurene and ent-isokaurene likely requires the activity two different synthases. In rice, these labdane-related diterpene cyclases show show quite stringent specificity. For example, OsKS1 (kaurane synthase 1) produces ent-kaurene whereas OsKSL5/6 (kaurane-synthase-like 5/6) appears to primarily catalyze the formation of ent-isokaurene [PMID 17141283]. Maize may have similarly stereospecific kaurene synthases. The remainder of the reactions in the pathway are likely catalyzed by one or more cytochrome p450 enzymes and the predicted NADPH cofactors and oxygen inputs have been included on that basis. It is likely that these p450 enzymes would catalyze the formation of an alcohol and then its conversion to an aldehyde and finally a carboxylic acid to give rise to kauralexin A1 and kauralexin B1. The same series of reactions would likely be repeated on a different carbon atom to produce first two alcohols (not shown) followed by aldehydes kauralexin A3 and kauralexin B3 and finally the dicarboxylates kauralexin A2 and kauralexin B2. This series of reactions has been observed for several other p450 enzymes that act in plant secondary metabolism, such as those that participate in costunolide biosynthesis and gibberellin metabolism [PMID 12127586, 20351109, 11722763]. Identification of all of the unknown enzymes and the intermediate compounds that participate in kauralexin biosynthesis will lead to a better understanding of this overall pathway and its role in maize defense against fungi, herbivory, and other biotic threats.

Steps:
1. geranylgeranyl diphosphate => (-)-ent-copalyl diphosphate (EC 5.5.1.13; 5.5.1.13-RXN)
   enzyme: ent-copalyl diphosphate synthase, encoded by Zm00026ab020990, Zm00026ab048180, Zm00026ab168390, Zm00026ab418060
2. (-)-ent-copalyl diphosphate => diphosphate + ent-kaurene (EC 4.2.3.19; 4.2.3.19-RXN)
   enzyme: ent-kaurene synthase, encoded by Zm00026ab070930, Zm00026ab418080
3. ent-kaurene + H+ + NADPH + dioxygen => kauralexin A1 + H2O + NADP+ (EC 1.14.13.-; RXN-12599)
   no enzyme is linked to this step in the database
4. kauralexin A1 + dioxygen => kauralexin A3 + H2O (EC 1.13.12.-; RXN-12597)
   no enzyme is linked to this step in the database
5. kauralexin A3 + NADPH + dioxygen => NADP+ + H2O + kauralexin A2 (EC 1.14.13.-; RXN-12598)
   no enzyme is linked to this step in the database
6. (-)-ent-copalyl diphosphate => diphosphate + ent-isokaurene (EC 4.2.3.103; RXN-12593)
   no enzyme is linked to this step in the database
   follows step 1
7. ent-isokaurene + H+ + NADPH + dioxygen => kauralexin B1 + H2O + NADP+ (EC 1.14.13.-; RXN-12602)
   no enzyme is linked to this step in the database
8. kauralexin B1 + dioxygen => kauralexin B3 + H2O (EC 1.13.12.-; RXN-12600)
   no enzyme is linked to this step in the database
9. kauralexin B3 + NADPH + dioxygen => NADP+ + H2O + kauralexin B2 (EC 1.14.13.-; RXN-12601)
   no enzyme is linked to this step in the database

Genes (6): Zm00026ab020990, Zm00026ab048180, Zm00026ab168390, Zm00026ab418060, Zm00026ab070930, Zm00026ab418080
